Organism: Salmonella enterica subsp. enterica serovar Typhi. Proteins placed by automatic annotation (unreviewed entries).

Member: gamma-glutamyltransferase (EC 2.3.2.2); glutathione gamma-glutamate hydrolase (EC 3.4.19.13). Genes: ggt (t3970, Q8Z242)
  an N-terminal (5-L-glutamyl)-[peptide] + an alpha-amino acid = 5-L-glutamyl amino acid + an N-terminal L-alpha-aminoacyl-[peptide] [RHEA:23904]
  an S-substituted glutathione + H2O = an S-substituted L-cysteinylglycine + L-glutamate [RHEA:59468]
  glutathione + H2O = L-cysteinylglycine + L-glutamate [RHEA:28807]

Pathway: glutathione metabolism (sulfur metabolism) in Salmonella enterica subsp. enterica serovar Typhi.
